A KEGG organism pathway
Organism: Neisseria canis (Prokaryotes > Bacteria > Betaproteobacteria > Neisseria)
Projected from a reference pathway through KEGG orthologs, so not all of it need apply to this organism.

Reaction sequence 1
Step 1: Sedoheptulose 7-phosphate <=> D-glycero-beta-D-manno-Heptose 7-phosphate (R05645, EC 5.3.1.28). Catalysed by D-sedoheptulose 7-phosphate isomerase: gmhA (NCTC10296_02349).
Step 2: D-glycero-beta-D-manno-Heptose 7-phosphate => D-glycero-beta-D-manno-Heptose 1,7-bisphosphate. ATP + D-glycero-beta-D-manno-Heptose 7-phosphate <=> ADP + D-glycero-beta-D-manno-Heptose 1,7-bisphosphate (R05646, EC 2.7.1.167). Catalysed by D-glycero-beta-D-manno-heptose-7-phosphate kinase: rfaE (NCTC10296_02366).
Step 3: D-glycero-beta-D-manno-Heptose 1,7-bisphosphate => D-glycero-beta-D-manno-Heptose 1-phosphate. D-glycero-beta-D-manno-Heptose 1,7-bisphosphate + H2O <=> D-glycero-beta-D-manno-Heptose 1-phosphate + Orthophosphate (R05647, EC 3.1.3.82). Catalysed by D-glycero-D-manno-heptose 1,7-bisphosphate phosphatase: gmhB (NCTC10296_01034).
Step 4: D-glycero-beta-D-manno-Heptose 1-phosphate => ADP-D-glycero-beta-D-manno-heptose. ATP + D-glycero-beta-D-manno-Heptose 1-phosphate <=> Diphosphate + ADP-D-glycero-beta-D-manno-heptose (R05644, EC 2.7.7.70). Catalysed by D-glycero-beta-D-manno-heptose 1-phosphate adenylyltransferase: hldE (NCTC10296_02409).
Step 5: ADP-D-glycero-beta-D-manno-heptose <=> ADP-L-glycero-beta-D-manno-heptose (R05176, EC 5.1.3.20). Catalysed by ADP-L-glycero-D-manno-heptose 6-epimerase: hldD (NCTC10296_02368).

Reaction sequence 2
Step 1: D-Ribulose 5-phosphate <=> D-Arabinose 5-phosphate. D-Arabinose 5-phosphate <=> D-Ribulose 5-phosphate (R01530, EC 5.3.1.13). Catalysed by arabinose-5-phosphate isomerase: kdsD (NCTC10296_00279).
Step 2: D-Arabinose 5-phosphate => 3-Deoxy-D-manno-octulosonate 8-phosphate. 3-Deoxy-D-manno-octulosonate 8-phosphate + Orthophosphate <=> Phosphoenolpyruvate + D-Arabinose 5-phosphate + H2O (R03254, EC 2.5.1.55). Catalysed by 2-dehydro-3-deoxyphosphooctonate aldolase (KDO 8-P synthase): kdsA (NCTC10296_00794).
Step 3: 3-Deoxy-D-manno-octulosonate 8-phosphate => 3-Deoxy-D-manno-octulosonate. 3-Deoxy-D-manno-octulosonate 8-phosphate + H2O <=> 3-Deoxy-D-manno-octulosonate + Orthophosphate (R03350, EC 3.1.3.45). Catalysed by 3-deoxy-D-manno-octulosonate 8-phosphate phosphatase (KDO 8-P phosphatase): kdsC (NCTC10296_00278).
Step 4: 3-Deoxy-D-manno-octulosonate => CMP-3-deoxy-D-manno-octulosonate. CTP + 3-Deoxy-D-manno-octulosonate <=> Diphosphate + CMP-3-deoxy-D-manno-octulosonate (R03351, EC 2.7.7.38). Catalysed by 3-deoxy-manno-octulosonate cytidylyltransferase (CMP-KDO synthetase): kdsB (NCTC10296_01882).

Reaction sequence 3
Step 1: D-Glucose 1-phosphate => dTDP-glucose. dTTP + D-Glucose 1-phosphate <=> Diphosphate + dTDP-glucose (R02328, EC 2.7.7.24). Catalysed by glucose-1-phosphate thymidylyltransferase: rmlA2 (NCTC10296_01425).
Step 2: dTDP-glucose => dTDP-4-oxo-6-deoxy-D-glucose. dTDP-glucose <=> dTDP-4-oxo-6-deoxy-D-glucose + H2O (R06513, EC 4.2.1.46). Catalysed by dTDP-glucose 4,6-dehydratase: rffG (NCTC10296_01426).
Step 3: dTDP-4-oxo-6-deoxy-D-glucose <=> dTDP-4-dehydro-beta-L-rhamnose (R06514, EC 5.1.3.13). Catalysed by dTDP-4-dehydrorhamnose 3,5-epimerase: rfbC (NCTC10296_01424).
Step 4: dTDP-4-dehydro-beta-L-rhamnose => dTDP-L-rhamnose. dTDP-L-rhamnose + NADP+ <=> dTDP-4-dehydro-beta-L-rhamnose + NADPH + H+ (R02777, EC 1.1.1.133). Catalysed by dTDP-4-dehydrorhamnose reductase: rfbD (NCTC10296_02088).

Reaction sequence 4
Step 1: UDP-N-acetyl-alpha-D-glucosamine => UDP-N-acetyl-2-amino-2-deoxy-D-glucuronate. UDP-N-acetyl-alpha-D-glucosamine + 2 NAD+ + H2O <=> UDP-N-acetyl-2-amino-2-deoxy-D-glucuronate + 2 NADH + 2 H+ (R00421, EC 1.1.1.136). Catalysed by UDP-N-acetyl-D-glucosamine/UDP-N-acetyl-D-galactosamine dehydrogenase: tuaD (NCTC10296_01423).
Step 2: UDP-N-acetyl-2-amino-2-deoxy-D-glucuronate <=> UDP-N-acetyl-D-galactosaminuronic acid (R08706, EC 5.1.3.45). Catalysed by UDP-N-acetylglucosamine/UDP-N-acetyl-alpha-D-glucosaminouronate 4-epimerase: galE (NCTC10296_01422).
Step 3: From the substrate of step 1: UDP-N-acetyl-alpha-D-glucosamine <=> UDP-N-acetyl-D-galactosamine (R00418, EC 5.1.3.7). Catalysed by UDP-N-acetylglucosamine/UDP-N-acetyl-alpha-D-glucosaminouronate 4-epimerase: galE.
Step 4: UDP-N-acetyl-D-galactosamine => UDP-N-acetyl-D-galactosaminuronic acid. UDP-N-acetyl-D-galactosamine + 2 NAD+ + H2O <=> UDP-N-acetyl-D-galactosaminuronic acid + 2 NADH + 2 H+ (R06894, EC 1.1.1.-). Catalysed by UDP-N-acetyl-D-glucosamine/UDP-N-acetyl-D-galactosamine dehydrogenase: tuaD.

Reaction sequence 5
Step 1: UDP-N-acetyl-alpha-D-glucosamine <=> UDP-N-acetyl-D-mannosamine (R00420, EC 5.1.3.14). Catalysed by UDP-N-acetylglucosamine 2-epimerase (non-hydrolysing): sacA (NCTC10296_00792).
Step 2: UDP-N-acetyl-D-mannosamine => UDP-N-acetyl-D-mannosaminouronate. UDP-N-acetyl-D-mannosamine + 2 NAD+ + H2O <=> UDP-N-acetyl-D-mannosaminouronate + 2 NADH + 2 H+ (R03317, EC 1.1.1.336). Catalysed by UDP-N-acetyl-D-mannosaminuronic acid dehydrogenase: ywqF (NCTC10296_00791).

Reaction sequence 6 (genes listed for only part of it)
Step 1: Sedoheptulose 7-phosphate <=> D-glycero-alpha-D-manno-Heptose 7-phosphate (R09769, EC 5.3.1.28). Catalysed by D-sedoheptulose 7-phosphate isomerase: gmhA.
Step 2: D-glycero-alpha-D-manno-Heptose 7-phosphate => D-glycero-alpha-D-manno-Heptose 1,7-bisphosphate. Reaction R09770. No gene is listed for this step.
Step 3: D-glycero-alpha-D-manno-Heptose 1,7-bisphosphate => D-glycero-alpha-D-manno-Heptose 1-phosphate. D-glycero-alpha-D-manno-Heptose 1,7-bisphosphate + H2O <=> D-glycero-alpha-D-manno-Heptose 1-phosphate + Orthophosphate (R09771, EC 3.1.3.83). Catalysed by D-glycero-D-manno-heptose 1,7-bisphosphate phosphatase: gmhB.
Step 4: D-glycero-alpha-D-manno-Heptose 1-phosphate => GDP-D-glycero-alpha-D-manno-heptose. Reaction R09772. No gene is listed for this step.

Further reactions
* UDP-N-acetyl-alpha-D-glucosamine => UDP-2-acetamido-4-dehydro-2,6-dideoxyglucose. UDP-N-acetyl-alpha-D-glucosamine <=> UDP-2-acetamido-4-dehydro-2,6-dideoxyglucose + H2O (R10266, EC 4.2.1.135). Catalysed by UDP-N-acetylglucosamine 4,6-dehydratase: capD (NCTC10296_01414).
* CDP-4-dehydro-6-deoxy-D-glucose => CDP-4-dehydro-3,6-dideoxy-D-glucose. CDP-4-dehydro-3,6-dideoxy-D-glucose + NAD+ + H2O <=> CDP-4-dehydro-6-deoxy-D-glucose + NADH + H+ (R03391, EC 1.17.1.1). Catalysed by CDP-4-dehydro-6-deoxyglucose reductase, E3: ascD (NCTC10296_02430).
* CDP-4-dehydro-6-deoxy-D-glucose => CDP-4-dehydro-3,6-dideoxy-D-glucose. CDP-4-dehydro-3,6-dideoxy-D-glucose + NADP+ + H2O <=> CDP-4-dehydro-6-deoxy-D-glucose + NADPH + H+ (R03392, EC 1.17.1.1). Catalysed by CDP-4-dehydro-6-deoxyglucose reductase, E3: ascD.
* D-Glucose 1-phosphate <=> UDP-glucose. UTP + D-Glucose 1-phosphate <=> Diphosphate + UDP-glucose (R00289, EC 2.7.7.9). Catalysed by UTP--glucose-1-phosphate uridylyltransferase: gtaB (NCTC10296_00151).
* N-Acetyl-alpha-D-glucosamine 1-phosphate => UDP-N-acetyl-alpha-D-glucosamine. UTP + N-Acetyl-alpha-D-glucosamine 1-phosphate <=> Diphosphate + UDP-N-acetyl-alpha-D-glucosamine (R00416, EC 2.7.7.23). Catalysed by bifunctional UDP-N-acetylglucosamine pyrophosphorylase / glucosamine-1-phosphate N-acetyltransferase: glmU (NCTC10296_00647).

Compounds on the reference map, across all species
UDP-glucose; UDP-N-acetyl-alpha-D-glucosamine; UDP-alpha-D-galactose; D-Fructose 6-phosphate; GDP-mannose; D-Glucose 1-phosphate; CMP-N-acetylneuraminate; UDP-glucuronate; UDP-N-acetyl-D-galactosamine; N-Acetylneuraminate; D-Mannose 6-phosphate; GDP-L-fucose; CDP-glucose; UDP-D-galacturonate; D-Mannose 1-phosphate; N-Acetyl-D-mannosamine; dTDP-4-dehydro-beta-L-rhamnose; dTDP-glucose; UDP-N-acetyl-D-mannosamine; CDP-4-dehydro-6-deoxy-D-glucose; GDP-4-dehydro-6-deoxy-D-mannose; CDP-abequose; UDP-L-iduronate; GDP-6-deoxy-D-talose; GDP-6-deoxy-D-mannose; dTDP-6-deoxy-beta-L-talose; dTDP-L-rhamnose; CDP-3,6-dideoxy-D-glucose; CDP-3,6-dideoxy-D-mannose; UDP-alpha-D-galactofuranose; dTDP-4-amino-4,6-dideoxy-D-glucose; CDP-4-dehydro-3,6-dideoxy-D-glucose; dTDP-4-amino-4,6-dideoxy-D-galactose; N-Acetyl-alpha-D-glucosamine 1-phosphate; UDP-N-acetyl-2-amino-2-deoxy-D-glucuronate; UDP-2-acetamido-4-dehydro-2,6-dideoxyglucose; UDP-2-acetamido-4-amino-2,4,6-trideoxy-alpha-D-glucose; dTDP-4-acetamido-4,6-dideoxy-D-glucose; UDP-N-acetyl-D-mannosaminouronate; dTDP-D-fucose; dTDP-4-oxo-6-deoxy-D-glucose; dTDP-3-oxo-6-deoxy-D-glucose; dTDP-3-amino-3,6-dideoxy-D-glucose; UDP-N-acetyl-D-galactosaminuronic acid; CDP-4-dehydro-3,6-dideoxy-D-glucose epimer; CDP-ascarylose; UDP-2,3-diacetamido-2,3-dideoxy-alpha-D-glucuronate; UDP-2,3-diacetamido-2,3-dideoxy-alpha-D-mannuronate; UDP-2-acetamido-2,6-dideoxy-beta-L-arabino-hexos-4-ulose; dTDP-3-amino-3,6-dideoxy-alpha-D-galactopyranose; dTDP-3-dehydro-6-deoxy-alpha-D-galactopyranose; UDP-4-amino-4,6-dideoxy-N-acetyl-beta-L-altrosamine; UDP-2,4-bis(acetamido)-2,4,6-trideoxy-beta-L-altropyranose; 2,4-Bis(acetamido)-2,4,6-trideoxy-beta-L-altropyranose; Pseudaminic acid; CMP-pseudaminic acid; dTDP-3-acetamido-3,6-dideoxy-alpha-D-galactopyranose; UDP-2-acetamido-3-amino-2,3-dideoxy-alpha-D-glucuronate; UDP-2-acetamido-2-deoxy-alpha-D-ribo-hex-3-uluronate; dTDP-4-acetamido-4,6-dideoxy-alpha-D-galactose; GDP-4-dehydro-3,6-dideoxy-alpha-D-mannose; GDP-beta-L-colitose; GDP-4-amino-4,6-dideoxy-alpha-D-mannose; GDP-4-acetamido-4,6-dideoxy-alpha-D-mannose; dTDP-alpha-D-fucofuranose; UDP-2-acetamido-2,6-dideoxy-beta-L-talose; UDP-2-acetamido-2,6-dideoxy-beta-L-lyxo-4-hexulose; UDP-N-acetyl-beta-L-fucosamine; UDP-2-acetamido-2-deoxy-alpha-D-galacturonamide; UDP-2,3-dideoxy-2-acetamido-3-acetamidino-alpha-D-mannuronic acid; UDP-2-acetamido-4-(D-alanylamino)-2,4,6-trideoxy-alpha-D-glucopyranose; UDP-2-acetamido-4-(D-alanylamino)-2,4,6-trideoxy-alpha-D-mannopyranose; 2-Acetamido-4-(D-alanylamino)-2,4,6-trideoxy-D-mannopyranose; 5-N-Acetyl-7-N-(D-alanyl)-legionaminic acid; CMP-5-N-acetyl-7-N-(D-alanyl)-legionaminic acid; UDP-2,4-diacetamido-2,4,6-trideoxy-beta-L-idose; UDP-2,4-diacetamido-2,4,6-trideoxy-beta-L-gulose; 2,4-Diacetamido-2,4,6-trideoxy-beta-L-gulose; 5,7-Diacetamido-3,5,7,9-tetradeoxy-L-glycero-D-galacto-non-2-ulosonic acid; CMP-5,7-diacetamido-3,5,7,9-tetradeoxy-L-glycero-D-galacto-non-2-ulosonic acid; dTDP-3-acetamido-3,6-dideoxy-alpha-D-glucose; UDP-2-acetamido-2,6-dideoxy-beta-L-mannose; UDP-2-acetamido-2,6-dideoxy-beta-L-glucose; UDP-2-acetamido-2,6-dideoxy-alpha-D-galactose; UDP-2-acetamido-2,6-dideoxy-alpha-D-glucose; UDP-2,6-dideoxy-2-acetamidino-beta-L-galactose; UDP-4-amino-4,6-dideoxy-N-acetyl-beta-L-idosamine; GDP-N-formyl-alpha-D-perosamine; UDP-2-acetamido-4-amino-2,4,6-trideoxy-D-galactose; UDP-2-acetamido-2-deoxy-L-altruronic acid

Name of this pathway: O-Antigen nucleotide sugar biosynthesis - Neisseria canis
KEGG pathway nci00541
Class: Metabolism > Glycan biosynthesis and metabolism

The O-antigen is a repetitive glycan polymer with a repeat unit of two to six sugar residues, and comprises the outermost and immunogenic domain of the lipopolysaccharide (map00540). Most of the sugar residues are derived from nucleotide sugars and the genes for their biosynthesis seem to be well conserved among Gram-negative bacterial species. They include UDP-sugars synthesized from Glc-1P via UDP-Glc or from GlcNAc-1P via UDP-GlcNAc, GDP-sugars synthesized from Fru-6P via GDP-Man, and dTDP-sugars and CDP-sugars synthesized from Glc-1P via dTDP-Glc and CDP-Glc, respectively. CMP-sugars are also synthesized from UDP-GlcNAc. The O-antigen nucleotide sugar biosynthesis genes often form gene clusters with glycosyltransferase genes and other processing genes such as for translocation and polymerization.

Modules complete in this genome
* CMP-KDO biosynthesis, ribulose-5P => CMP-KDO (M00063)
* ADP-LDmanHep biosynthesis, sedoheptulose-7P => ADP-LDmanHep (M00064)
* dTDP-L-Rha biosynthesis, Glc-1P => dTDP-L-Rha (M00793)
* UDP-GalNAcA biosynthesis, UDP-GlcNAc => UDP-GalNAcA (M01036)
* UDP-ManNAcA biosynthesis, UDP-GlcNAc => UDP-ManNAcA (M01014)

Related pathways
* Amino sugar and nucleotide sugar metabolism
